Path2Models BMID000000141432: Glyoxylate and dicarboxylate metabolism
Organism: Cyanidioschyzon merolae strain 10D
22 reactions and 29 genes.
The model assigns no subsystems; reactions are grouped by the KEGG pathway of their KEGG reaction, so a group may be only a fragment of its pathway. Arrows are two-way because the pipeline did not curate directions.

1. isocitrate hydro-lyase (cis-aconitate-forming), EC 4.2.1.3
   H2O + cis-aconitate(3-) <-> isocitrate(3-)  (intracellular)
   Genes: CYME_CMT561C [CMT561C]
   KEGG R01900

2. citrate hydro-lyase (cis-aconitate-forming), EC 4.2.1.3, 4.2.1.4
   H2O + cis-aconitate(3-) <-> citrate  (intracellular)
   Genes: CYME_CMT561C [CMT561C]
   KEGG R01325

3. acetyl-CoA:oxaloacetate C-acetyltransferase (thioester-hydrolysing), EC 2.3.3.1, 2.3.3.3, 4.1.3.7
   H2O + acetyl-CoA(4-) + oxaloacetate <-> H(+) + CoA + citrate  (intracellular)
   Genes: CYME_CMA040C [CMA040C] or CYME_CMJ293C [CMJ293C] or CYME_CMM068C [CMM068C] or CYME_CMQ191C [CMQ191C] or CYME_CMB118C [CMB118C] or CYME_CMB128C [CMB128C]
   KEGG R00351

4. Acetyl-CoA:acetyl-CoA C-acetyltransferase, EC 2.3.1.16, 2.3.1.9
   CoA + acetoacetyl-CoA(4-) <-> 2 acetyl-CoA(4-)  (intracellular)
   Genes: CYME_CMA042C [CMA042C] or CYME_CME087C [CME087C]
   KEGG R00238

5. L-Glutamate:ammonia ligase (ADP-forming), EC 6.3.1.2
   H(+) + L-glutamine zwitterion + ADP + phosphate <-> NH4(+) + ATP + L-glutamate  (intracellular)
   Genes: CYME_CMI233C [CMI233C]
   KEGG R00253

6. Glycine:2-oxoglutarate aminotransferase, EC 2.6.1.4, 2.6.1.44
   2-oxoglutarate + glycine <-> glyoxylate + L-glutamate  (intracellular)
   Genes: CYME_CMS429C [CMS429C]
   KEGG R00372

7. L-glutamate:ferredoxin oxidoreductase (transaminating), EC 1.4.7.1
   2 H(+) + 2 reduced ferredoxin + 2-oxoglutarate + L-glutamine zwitterion <-> 2 oxidized ferredoxin + 2 L-glutamate  (intracellular)
   Genes: gltB [CMV060C]
   KEGG R00021

8. L-Serine:glyoxylate aminotransferase, EC 2.6.1.45
   L-serine + glyoxylate <-> glycine + 3-hydroxypyruvate  (intracellular)
   Genes: CYME_CMS429C [CMS429C] or CYME_CMI091C [CMI091C] or CYME_CMN332C [CMN332C] or CYME_CMO142C [CMO142C]
   KEGG R00588

9. 5,10-Methylenetetrahydrofolate:glycine hydroxymethyltransferase, EC 2.1.2.1
   (6R)-5,10-methylenetetrahydrofolate + H2O + glycine <-> L-serine + (6S)-5,6,7,8-tetrahydrofolate  (intracellular)
   Genes: CYME_CMI091C [CMI091C] or CYME_CMN332C [CMN332C] or CYME_CMO142C [CMO142C] or CYME_CMG086C [CMG086C]
   KEGG R00945

10. glycine synthase, EC 1.4.4.2, 1.8.1.4, 2.1.2.10
   glycine + (6S)-5,6,7,8-tetrahydrofolate + NAD(+) <-> NADH(2-) + CO(2) + NH4(+) + (6R)-5,10-methylenetetrahydrofolate  (intracellular)
   Genes: CYME_CMF098C [CMF098C] or CYME_CMG086C [CMG086C]
   KEGG R01221

11. (S)-malate:NAD+ oxidoreductase, EC 1.1.1.299, 1.1.1.37, 1.1.1.38
   H(+) + NADH(2-) + oxaloacetate <-> NAD(+) + (S)-malate  (intracellular)
   Genes: CYME_CMP193C [CMP193C] or CYME_CMT611C [CMT611C]
   KEGG R00342

12. D-Glycerate:NAD+ 2-oxidoreductase, EC 1.1.1.26, 1.1.1.29, 1.1.1.79, 1.1.1.81
   H(+) + NADH(2-) + 3-hydroxypyruvate <-> D-glycerate + NAD(+)  (intracellular)
   Genes: CYME_CMS425C [CMS425C]
   KEGG R01388

13. ATP:(R)-glycerate 3-phosphotransferase, EC 2.7.1.31
   H(+) + 3-phospho-D-glycerate + ADP <-> D-glycerate + ATP  (intracellular)
   Genes: CMK141C
   KEGG R01514

14. D-Glycerate:NADP+ 2-oxidoreductase, EC 1.1.1.79, 1.1.1.81, 1.1.1.92
   H(+) + 3-hydroxypyruvate + NADPH <-> D-glycerate + NADP(+)  (intracellular)
   Genes: CYME_CMS425C [CMS425C]
   KEGG R01392

15. glycolate:NADP+ oxidoreductase, EC 1.1.1.26, 1.1.1.79
   H(+) + NADPH + glyoxylate <-> glycolate + NADP(+)  (intracellular)
   Genes: CYME_CMQ436C [CMQ436C]
   KEGG R00465

16. Glycolate:oxygen 2-oxidoreductase, EC 1.1.3.-, 1.1.3.15
   hydrogen peroxide + glyoxylate <-> glycolate + dioxygen  (intracellular)
   Genes: CYME_CMQ436C [CMQ436C]
   KEGG R00475

17. Glycolate:NAD+ oxidoreductase, EC 1.1.1.26, 1.1.1.29, 1.1.1.79
   H(+) + NADH(2-) + glyoxylate <-> glycolate + NAD(+)  (intracellular)
   Genes: CYME_CMQ436C [CMQ436C]
   KEGG R00717

18. D-Ribulose 1,5-bisphosphate oxygenase, EC 4.1.1.-, 4.1.1.39
   2 H(+) + 3-phospho-D-glycerate + 2-phosphonatoglycolate(3-) <-> D-ribulose 1,5-bisphosphate(4-) + dioxygen  (intracellular)
   Genes: rbcS [CMV014C] or CYME_CMQ394C [CMQ394C]
   KEGG R03140

19. hydrogen-peroxide:hydrogen-peroxide oxidoreductase, EC 1.11.1.21, 1.11.1.6
   2 H2O + dioxygen <-> 2 hydrogen peroxide  (intracellular)
   Genes: CYME_CMI050C [CMI050C]
   KEGG R00009

20. 4-hydroxy-2-oxoglutarate glyoxylate-lyase (pyruvate-forming), EC 4.1.1.3, 4.1.2.14, 4.1.3.16
   pyruvate + glyoxylate <-> 4-hydroxy-2-oxoglutarate(2-)  (intracellular)
   Genes: CYME_CMP292C [CMP292C]
   KEGG R00470

21. N-Formyl-L-methionine amidohydrolase, EC 3.5.1.31
   H2O + N-formyl-L-methioninate <-> formate + L-methionine zwitterion  (intracellular)
   Genes: CYME_CME111C [CME111C]
   KEGG R00653

22. Propanoyl-CoA:carbon-dioxide ligase (ADP-forming), EC 6.4.1.3
   H(+) + (S)-methylmalonyl-CoA(5-) + ADP + phosphate <-> ATP + bicarbonate + propionyl-CoA(4-)  (intracellular)
   Genes: CYME_CMM132C [CMM132C] or CYME_CMN243C [CMN243C]
   KEGG R01859

Genes: CYME_CMT561C, CYME_CMA040C, CYME_CMJ293C, CYME_CMM068C, CYME_CMQ191C, CYME_CMB118C, CYME_CMB128C, CYME_CMP193C, CYME_CMT611C, CYME_CMA042C, CYME_CME087C, CYME_CMI233C, CMK141C, CYME_CMS429C, CYME_CMI091C, CYME_CMN332C, CYME_CMO142C, CYME_CMS425C, CYME_CMG086C, CYME_CME111C, CYME_CMM132C, CYME_CMN243C, CYME_CMP292C, CYME_CMQ436C, rbcS, CYME_CMQ394C, CYME_CMF098C, CYME_CMI050C, gltB